One subsystem of EMBL GEMs Cnuibacter physcomitrellae XA T, a genome-scale metabolic model of Cnuibacter physcomitrellae XA T: 3 reactions and 3 genes.
The model file names no subsystems; reactions are grouped by the subsystem or pathway that their identifiers have in BiGG, VMH, KEGG or MetaCyc, so a group may be only a fragment of its pathway.

- ATP + (R)-Glycerate => 3-Phospho-D-glycerate + ADP + H+ in the cytosol. Glycerate kinase (EC 2.7.1.31), encoded by WP_085020328.1.
- Glyoxylate + H+ + Nicotinamide adenine dinucleotide - reduced => Glycolate + Nicotinamide adenine dinucleotide in the cytosol. Glycolate dehydrogenase (NAD) (EC 1.1.1.79), encoded by WP_085020329.1 or WP_085021002.1.
- Glyoxylate + H+ + Nicotinamide adenine dinucleotide phosphate - reduced => Glycolate + Nicotinamide adenine dinucleotide phosphate in the cytosol. Glycolate dehydrogenase (NADP) (EC 1.1.1.79), encoded by WP_085020329.1.

Genes: WP_085020328.1, WP_085020329.1, WP_085021002.1

Subsystem: Glyoxylate Metabolism